Pyridoxal 5'-phosphate salvage in Desulfopila aestuarii DSM 18488

Class: Cofactor metabolism. Proteins placed by automatic annotation (unreviewed entries).

Other members. Genes: SAMN02745220_02049 (A0A1M7Y5Z3)
